Subunit: OGT
Organism: Homo sapiens

Predicted complexes listed under this subunit:
- OGT, CREB3, PDGFC [hu.MAP2]
- OGT, TET2, THAP6, HCFC1R1 [hu.MAP3]
- OGT, TET2, THAP6, THAP11, HCFC1R1 [hu.MAP3]
- OGT, TET2, THAP6, THAP11, HCFC1R1, NFE2L3 [hu.MAP3]